Riboflavin/FAD biosynthesis in Propioniciclava coleopterorum HDW11

Genome GCF_011393335.1 (Actinomycetota); 1 of 12 orthologous groups present.

- RibF1, FAD synthase (COG0196; EC 2.7.7.2): G7070_RS13550 (WP_166234177.1, 313 aa)
Not found in this genome: ribA (COG0807), gch3 (COG2429), ArfB (COG1402), RibD1 (COG0117), RibD2 (COG1985), RibB (COG0108), RibE (COG0054), RibC (COG0307), RibCA (COG1731), RifK (COG1339), RibL (COG0615)
